Organism: Bifidobacterium thermophilum RBL67. Proteins placed by automatic annotation (unreviewed entries).

Sub-pathway: ppGpp from GTP
Step 1 of 2: GTP diphosphokinase (EC 2.7.6.5). Genes: D805_0749 (M4RC16)
  GTP + ATP = guanosine 3'-diphosphate 5'-triphosphate + AMP [RHEA:22088]

Pathway: ppGpp biosynthesis (purine metabolism) in Bifidobacterium thermophilum RBL67.
